Polypeptide chain elongation in Demequina lutea

Class: Protein biosynthesis. Proteins placed by automatic annotation (unreviewed entries).

Other members. Genes: efp (BKA03_001488, A0A7Z0CI01)
